One subsystem of EMBL GEMs Lactobacillus equigenerosi DSM 18793 JCM 14505, a genome-scale metabolic model of Lactobacillus equigenerosi DSM 18793 JCM 14505: 4 reactions and 2 genes.
The model file names no subsystems; reactions are grouped by the subsystem or pathway that their identifiers have in BiGG, VMH, KEGG or MetaCyc, so a group may be only a fragment of its pathway.

1. Glucose 6 phosphate isomerase, EC 5.3.1.9
   D-Glucose 6-phosphate <-> Beta D glucose 6 phosphate  (cytosol)
   Genes: WP_054651987.1

2. Phosphogluconate dehydrogenase, EC 1.1.1.44
   6-Phospho-D-gluconate + NADP+ -> CO2 + NADPH + D-Ribulose 5-phosphate  (cytosol)

3. Ribulose 5-phosphate 3-epimerase, EC 5.1.3.1
   D-Ribulose 5-phosphate <-> D-Xylulose 5-phosphate  (cytosol)
   Genes: WP_054652925.1

4. Ribose-5-phosphate isomerase, EC 5.3.1.6
   Alpha-D-Ribose 5-phosphate <-> D-Ribulose 5-phosphate  (cytosol)

Subsystem: Pentose phosphate pathway